Organism: Aegilops tauschii
Source: MapMan bin assignment (PLAZA 5.0)

Genes assigned to this bin (3):
- AET5Gv20943800
- AET0Gv20008600
- AET4Gv20747900

MapMan bin: Protein modification > targeting peptide maturation > mitochondrion > IMP inner mitochondrial membrane signal peptidase heterodimer > component IMP2
Identifier: 18.11.2.1.2
Parent bin: Protein modification > targeting peptide maturation > mitochondrion > IMP inner mitochondrial membrane signal peptidase heterodimer
